Organism: Rattus norvegicus (translated from human by orthology)
Evidence: text mining, prediction, high-throughput screens or automatic expansion of pathway diagrams; not curated as such by hand

Text-mined or predicted regulation:
1. Transcription factors without a cited paper, each regulates transcription of [this gene product]: A0A0G2JXN7, A0A8I5ZMT2, A0A8I5ZW83, A0A8I5ZY95, A0A8I6AKC1, A0A8I6GBK7, A6HB98, A6HC66, A6HIJ2, A6HTZ6, A6IHA5, A6JL60, A6K4S7, A6KC47, Atf2, Bcl11a, Bhlhe40, Elf3, Esrra, Etv1, Fos, Fosl2, Foxo1, Gata1, Grhl2, Hnf1b, Hsf1, Irf1, Klf6, Maf, Max, Mef2a, Mef2c, Meis1, Mitf, Myc, Myod1, Nfe2, Nfic, Nr3c1, Nr4a1, Pax5, Pgr, Rbpj, Rela, Relb, Runx2, Rxra, Smad3, Sp1, Tcf12, Tcf3, Terf1, Terf2, Tp53, Yy1, Zeb1, Zfp1007l1, Zfp273l-ps1, Zfp644, Znf750 [ReMap, DoRothEA confidence D]; A0A8I5ZMQ8, Tal1, Tfap2c [PAZAR, ReMap, DoRothEA confidence B]; A6HJ62, Ebf1, Erg, Tcf7, Tead4 [HOCOMOCO, ReMap, DoRothEA confidence C]; A6IHU9, Egr1, Esr1, Foxa1, Gata2, Gata3, Hnf4a [PAZAR, DoRothEA confidence D]; A6IUK8, Nfkb2 [HOCOMOCO, JASPAR, ReMap, DoRothEA confidence C]; Batf, Cebpb, Fli1, Lyl1, Runx3, Stat5b [ARACNe-GTEx, ReMap, DoRothEA confidence C]; Ets1 [HOCOMOCO, PAZAR, DoRothEA confidence C]; Runx1 [JASPAR, PAZAR, ReMap, DoRothEA confidence B]; Spi1 [ARACNe-GTEx, PAZAR, ReMap, DoRothEA confidence B]; Tead2 [ARACNe-GTEx, JASPAR, ReMap, DoRothEA confidence B]; Tp63 [JASPAR, ReMap, DoRothEA confidence C]

Target: Rin3
Identifier: A0A0G2K0G9